Pathway: Caprolactam degradation - Alteromonas mediterranea U8
KEGG pathway amao00930
Organism: Alteromonas mediterranea U8 (Prokaryotes > Bacteria > other Gammaproteobacteria > Alteromonas)
Genes are placed on KEGG's reference pathway by orthology. The organism may not use every step.
Class: Metabolism > Xenobiotics biodegradation and metabolism

## Reactions
* 5-Carboxy-2-pentenoyl-CoA => (3S)-3-Hydroxyadipyl-CoA. 5-Carboxy-2-pentenoyl-CoA + H2O <=> (3S)-3-Hydroxyadipyl-CoA (R06942, EC 4.2.1.17). Catalysed by 3-hydroxyacyl-CoA dehydrogenase / enoyl-CoA hydratase / 3-hydroxybutyryl-CoA epimerase: fadJ (I634_06275); 3-hydroxyacyl-CoA dehydrogenase / enoyl-CoA hydratase / 3-hydroxybutyryl-CoA epimerase / enoyl-CoA isomerase: fadB (I634_03140).
* (3S)-3-Hydroxyadipyl-CoA => 3-Oxoadipyl-CoA. (3S)-3-Hydroxyadipyl-CoA + NAD+ <=> 3-Oxoadipyl-CoA + NADH + H+ (R06941, EC 1.1.1.35). Catalysed by 3-hydroxyacyl-CoA dehydrogenase / enoyl-CoA hydratase / 3-hydroxybutyryl-CoA epimerase: fadJ; 3-hydroxyacyl-CoA dehydrogenase / enoyl-CoA hydratase / 3-hydroxybutyryl-CoA epimerase / enoyl-CoA isomerase: fadB.
